Pantothenate/CoA biosynthesis in Kaustia mangrovi R1DC25

Genome GCF_015482775.1 (Alphaproteobacteria); 7 of 13 orthologous groups present.

- PanB, Ketopantoate hydroxymethyltransferase (COG0413; EC 2.1.2.11): HW532_RS19420 (WP_213162042.1, 272 aa)
  (6R)-5,10-methylene-5,6,7,8-tetrahydrofolate + 3-methyl-2-oxobutanoate + H2O = 2-dehydropantoate + (6S)-5,6,7,8-tetrahydrofolate
- PanE, Ketopantoate reductase (COG1893; EC 1.1.1.169): HW532_RS12935 (WP_213160878.1, 313 aa)
  (R)-pantoate + NADP(+) = 2-dehydropantoate + NADPH + H(+)
- GadA, Aspartate 1-decarboxylase (COG0076; EC 4.1.1.11): HW532_RS10185 (WP_246479850.1, 457 aa)
  L-aspartate + H(+) = beta-alanine + CO2
- CoaA, Pantothenate kinase (COG1072; EC 2.7.1.33): HW532_RS12145 (WP_213160735.1, 316 aa)
  (R)-pantothenate + ATP = (R)-4'-phosphopantothenate + ADP + H(+)
- CoaBC, Phosphopantothenoylcysteine synthetase (COG0452; EC 4.1.1.36;EC 6.3.2.5): HW532_RS12190 (WP_213160744.1, 409 aa)
  N-[(R)-4-phosphopantothenoyl]-L-cysteine + H(+) = (R)-4'-phosphopantetheine + CO2; (R)-4'-phosphopantothenate + L-cysteine + CTP = N-[(R)-4-phosphopantothenoyl]-L-cysteine + CMP + diphosphate + H(+)
- CoaD, Phosphopantetheine adenylyltransferase (COG0669; EC 2.7.7.3): HW532_RS02280 (WP_213162872.1, 165 aa)
  (R)-4'-phosphopantetheine + ATP + H(+) = 3'-dephospho-CoA + diphosphate
- CoaE, Dephospho-CoA kinase (COG0237; EC 2.7.1.24): HW532_RS12065 (WP_213160721.1, 204 aa)
  3'-dephospho-CoA + ATP = ADP + CoA + H(+)
Not found in this genome: PanD (COG0853), PanC (COG0414), aPPS (COG1701), PanK (COG5146), PoK (COG1829), CAB4 (COG1019)
